Pathway: Tyrosine metabolism - Pseudomonas viciae
KEGG pathway pvk00350
Organism: Pseudomonas viciae (Prokaryotes > Bacteria > other Gammaproteobacteria > Pseudomonas)
Derived from the reference map by orthology, which does not show that the pathway is active here.
Class: Metabolism > Amino acid metabolism

## Tyrosine degradation, tyrosine => homogentisate (module M00044, complete in this genome)
(1) L-Tyrosine <=> 3-(4-Hydroxyphenyl)pyruvate. L-Tyrosine + 2-Oxoglutarate <=> 3-(4-Hydroxyphenyl)pyruvate + L-Glutamate (R00734, EC 2.6.1.1, 2.6.1.57, 2.6.1.9). Catalysed by aspartate aminotransferase: EPZ47_07900; histidinol-phosphate aminotransferase: EPZ47_04575, EPZ47_08395; aromatic-amino-acid transaminase: EPZ47_19560.
(2) 3-(4-Hydroxyphenyl)pyruvate => Homogentisate. 3-(4-Hydroxyphenyl)pyruvate + Oxygen <=> Homogentisate + CO2 (R02521, EC 1.13.11.27). Catalysed by 4-hydroxyphenylpyruvate dioxygenase: hppD (EPZ47_11845).
(3) Homogentisate => 4-Maleylacetoacetate. Homogentisate + Oxygen <=> 4-Maleylacetoacetate (R02519, EC 1.13.11.5). Catalysed by homogentisate 1,2-dioxygenase: EPZ47_04775.
(4) 4-Maleylacetoacetate <=> 4-Fumarylacetoacetate (R03181, EC 5.2.1.2). Catalysed by maleylacetoacetate isomerase: maiA (EPZ47_04785).
(5) 4-Fumarylacetoacetate => Acetoacetate + Fumarate. Acetoacetate + Fumarate <=> 4-Fumarylacetoacetate + H2O (R01364, EC 3.7.1.2). Catalysed by fumarylacetoacetase: fahA (EPZ47_04780).

## Homoprotocatechuate degradation, homoprotocatechuate => 2-oxohept-3-enedioate (module M00533, complete in this genome)
(1) 3,4-Dihydroxyphenylacetate <=> 2-Hydroxy-5-carboxymethylmuconate semialdehyde. 3,4-Dihydroxyphenylacetate + Oxygen <=> 2-Hydroxy-5-carboxymethylmuconate semialdehyde (R03303, EC 1.13.11.15). Catalysed by 3,4-dihydroxyphenylacetate 2,3-dioxygenase: hpaD (EPZ47_13760).
(2) 2-Hydroxy-5-carboxymethylmuconate semialdehyde <=> 5-Carboxymethyl-2-hydroxymuconate. 2-Hydroxy-5-carboxymethylmuconate semialdehyde + NAD+ + H2O <=> 5-Carboxymethyl-2-hydroxymuconate + NADH + H+ (R04418, EC 1.2.1.60). Catalysed by 5-carboxymethyl-2-hydroxymuconic-semialdehyde dehydrogenase: hpaE (EPZ47_13770).
(3) 5-Carboxymethyl-2-hydroxymuconate <=> 5-Carboxy-2-oxohept-3-enedioate (R04379, EC 5.3.3.10). Catalysed by 5-carboxymethyl-2-hydroxymuconate isomerase: EPZ47_07390, EPZ47_13755.
(4) 5-Carboxy-2-oxohept-3-enedioate => 2-Hydroxyhepta-2,4-dienedioate. 5-Carboxy-2-oxohept-3-enedioate <=> 2-Hydroxyhepta-2,4-dienedioate + CO2 (R04380, EC 4.1.1.68). Catalysed by 5-oxopent-3-ene-1,2,5-tricarboxylate decarboxylase / 2-hydroxyhepta-2,4-diene-1,7-dioate isomerase: EPZ47_13775, EPZ47_13780.
(5) 2-Hydroxyhepta-2,4-dienedioate <=> 2-Oxohept-3-enedioate. 2-Oxohept-3-enedioate <=> 2-Hydroxyhepta-2,4-dienedioate (R04134, EC 5.3.3.-). Catalysed by 5-oxopent-3-ene-1,2,5-tricarboxylate decarboxylase / 2-hydroxyhepta-2,4-diene-1,7-dioate isomerase: EPZ47_13775, EPZ47_13780.

## Further reactions
3,4-Dihydroxyphenylacetaldehyde => 3,4-Dihydroxyphenylacetate. 3,4-Dihydroxyphenylacetaldehyde + NAD+ + H2O <=> 3,4-Dihydroxyphenylacetate + NADH + H+ (R03300, EC 1.2.1.39). Catalysed by phenylacetaldehyde dehydrogenase: EPZ47_15460, EPZ47_15720.
Tyramine => 4-Hydroxyphenylacetaldehyde. Tyramine + H2O + Oxygen <=> 4-Hydroxyphenylacetaldehyde + Ammonia + Hydrogen peroxide (R02382, EC 1.4.3.4). Catalysed by monoamine oxidase: EPZ47_27875.
4-Hydroxyphenylacetaldehyde <=> 4-Hydroxyphenylacetate. 4-Hydroxyphenylacetaldehyde + NAD+ + H2O <=> 4-Hydroxyphenylacetate + NADH + H+ (R02695, EC 1.2.1.39). Catalysed by phenylacetaldehyde dehydrogenase: EPZ47_15460, EPZ47_15720.
4-Hydroxyphenylacetate => 3,4-Dihydroxyphenylacetate. 4-Hydroxyphenylacetate + Oxygen + NADH + H+ <=> 3,4-Dihydroxyphenylacetate + NAD+ + H2O (R02698, EC 1.14.14.9). Catalysed by 4-hydroxyphenylacetate 3-hydroxylase, reductase component: EPZ47_13730; 4-hydroxyphenylacetate 3-monooxygenase: EPZ47_13725.
2-Hydroxyhepta-2,4-dienedioate => 2,4-Dihydroxyhept-2-enedioate. 2-Hydroxyhepta-2,4-dienedioate + H2O <=> 2,4-Dihydroxyhept-2-enedioate (R06897, EC 4.2.1.-). Catalysed by 2-oxo-hept-3-ene-1,7-dioate hydratase: hpaH (EPZ47_13745).
2,4-Dihydroxyhept-2-enedioate => Succinate semialdehyde. Succinate semialdehyde + Pyruvate <=> 2,4-Dihydroxyhept-2-enedioate (R01647, EC 4.1.2.52). Catalysed by 4-hydroxy-2-oxoheptanedioate aldolase: hpaI (EPZ47_13740).
Succinate semialdehyde => Succinate. Succinate semialdehyde + NAD+ + H2O <=> Succinate + NADH + H+ (R00713, EC 1.2.1.16). Catalysed by succinate-semialdehyde dehydrogenase / glutarate-semialdehyde dehydrogenase: EPZ47_10905, EPZ47_11330, EPZ47_17820, EPZ47_23815, EPZ47_00765.
Succinate semialdehyde => Succinate. Succinate semialdehyde + NADP+ + H2O <=> Succinate + NADPH + H+ (R00714, EC 1.2.1.16, 1.2.1.79). Catalysed by succinate-semialdehyde dehydrogenase / glutarate-semialdehyde dehydrogenase: EPZ47_10905, EPZ47_11330, EPZ47_17820, EPZ47_23815, EPZ47_00765.
2-Oxohept-3-enedioate => 2,4-Dihydroxyhept-2-enedioate. 2-Oxohept-3-enedioate + H2O <=> 2,4-Dihydroxyhept-2-enedioate (R04132, EC 4.2.1.-). Catalysed by 2-oxo-hept-3-ene-1,7-dioate hydratase: hpaH.
Dopamine => 3,4-Dihydroxyphenylacetaldehyde. Dopamine + H2O + Oxygen <=> 3,4-Dihydroxyphenylacetaldehyde + Ammonia + Hydrogen peroxide (R04300, EC 1.4.3.4). Catalysed by monoamine oxidase: EPZ47_27875.
3-Methoxytyramine => 3-Methoxy-4-hydroxyphenylacetaldehyde. 3-Methoxytyramine + H2O + Oxygen <=> 3-Methoxy-4-hydroxyphenylacetaldehyde + Hydrogen peroxide + Ammonia (R04890, EC 1.4.3.4). Catalysed by monoamine oxidase: EPZ47_27875.
L-Noradrenaline => 3,4-Dihydroxymandelaldehyde. L-Noradrenaline + H2O + Oxygen <=> 3,4-Dihydroxymandelaldehyde + Ammonia + Hydrogen peroxide (R02532, EC 1.4.3.4). Catalysed by monoamine oxidase: EPZ47_27875.
L-Normetanephrine => 3-Methoxy-4-hydroxyphenylglycolaldehyde. L-Normetanephrine + H2O + Oxygen <=> 3-Methoxy-4-hydroxyphenylglycolaldehyde + Ammonia + Hydrogen peroxide (R04893, EC 1.4.3.4). Catalysed by monoamine oxidase: EPZ47_27875.
L-Adrenaline => 3,4-Dihydroxymandelaldehyde. L-Adrenaline + H2O + Oxygen <=> 3,4-Dihydroxymandelaldehyde + Methylamine + Hydrogen peroxide (R02919, EC 1.4.3.4). Catalysed by monoamine oxidase: EPZ47_27875.
L-Metanephrine => 3-Methoxy-4-hydroxyphenylglycolaldehyde. L-Metanephrine + H2O + Oxygen <=> 3-Methoxy-4-hydroxyphenylglycolaldehyde + Hydrogen peroxide + Methylamine (R04894, EC 1.4.3.4). Catalysed by monoamine oxidase: EPZ47_27875.
3,4-Dihydroxyphenylethyleneglycol <=> 3,4-Dihydroxymandelaldehyde. 3,4-Dihydroxyphenylethyleneglycol + NAD+ <=> 3,4-Dihydroxymandelaldehyde + NADH + H+ (R04880, EC 1.1.1.1). Catalysed by alcohol dehydrogenase: EPZ47_18655; S-(hydroxymethyl)glutathione dehydrogenase / alcohol dehydrogenase: EPZ47_05880, EPZ47_18465; alcohol dehydrogenase, propanol-preferring: EPZ47_16885; alcohol dehydrogenase: EPZ47_07080.

## Compounds on the reference map, across all species
Pyruvate; Succinate; L-Tyrosine; Fumarate; Phenol; Acetoacetate; Succinate semialdehyde; 3,4-Dihydroxy-L-phenylalanine; Tyramine; Hydroquinone; Homogentisate; L-Noradrenaline; 2,5-Dihydroxybenzoate; 4-Hydroxyphenylacetate; L-Adrenaline; 4-Coumarate; Dopaquinone; 4-Maleylacetoacetate; 3,5-Diiodo-L-tyrosine; 4-Fumarylacetoacetate; 3,4-Dihydroxyphenylacetate; 3-(4-Hydroxyphenyl)pyruvate; Maleic acid; L-Dopachrome; Thyroxine; Rosmarinate; Maleylpyruvate; N-Methyltyramine; Triiodothyronine; 3-Fumarylpyruvate; 3-Iodo-L-tyrosine; 2-Oxohept-3-enedioate; 4-Chlorophenylacetate; Dopamine; 4-Hydroxyphenylacetaldehyde; (R)-3-(4-Hydroxyphenyl)lactate; 3,4-Dihydroxyphenylacetaldehyde; 3-(3,4-Dihydroxyphenyl)pyruvate; 5-Carboxy-2-oxohept-3-enedioate; 5,6-Dihydroxyindole-2-carboxylate; 5-Carboxymethyl-2-hydroxymuconate; 3-Amino-3-(4-hydroxyphenyl)propanoate; 2-Hydroxy-5-carboxymethylmuconate semialdehyde; 4-(L-Alanin-3-yl)-2-hydroxy-cis,cis-muconate 6-semialdehyde; 5-(L-Alanin-3-yl)-2-hydroxy-cis,cis-muconate 6-semialdehyde; 4-Hydroxyphenylacetyl-CoA; 2-Hydroxy-3-(4-hydroxyphenyl)propenoate; 3,4-Dihydroxyphenylethyleneglycol; 3,4-Dihydroxymandelaldehyde; 5,6-Dihydroxyindole; Indole-5,6-quinone; 3,4-Dihydroxymandelate; 3-Methoxy-4-hydroxyphenylacetaldehyde; Homovanillate; 3-Methoxy-4-hydroxyphenylglycolaldehyde; 3-Methoxy-4-hydroxymandelate; Gentisate aldehyde; 3-Methoxytyramine; L-Metanephrine; L-Normetanephrine; 3-Hydroxyphenylacetate; 3-Methoxy-4-hydroxyphenylethyleneglycol; 4-Hydroxyphenylacetylglutamic acid; p-Hydroxyphenylacetylglycine; 2-Hydroxyhepta-2,4-dienedioate; 2-Carboxy-2,3-dihydro-5,6-dihydroxyindole; 4-Hydroxyphenylethanol; Salidroside; Stizolobate; Stizolobinate; Hordenine; 2,4-Dihydroxyhept-2-enedioate; 3,4-Dihydroxyphenylpropanoate; Cysteinyldopa; Phaeomelanin; Eumelanin; 5,6-Indolequinone-2-carboxylic acid; (R)-3-(3,4-Dihydroxyphenyl)lactate

## Modules complete in this genome
Tyrosine degradation, tyrosine => homogentisate (M00044)
Homoprotocatechuate degradation, homoprotocatechuate => 2-oxohept-3-enedioate (M00533)

## Related pathways
Citrate cycle (TCA cycle); Phenylalanine metabolism; Phenylalanine, tyrosine and tryptophan biosynthesis; Pyruvate metabolism; Butanoate metabolism
